Arginine biosynthesis - Aeromonas rivipollensis
KEGG pathway arv00220
Organism: Aeromonas rivipollensis (Prokaryotes > Bacteria > other Gammaproteobacteria > Aeromonas)
Genes are placed on KEGG's reference pathway by orthology. The organism may not use every step.
Class: Metabolism > Amino acid metabolism

Ornithine biosynthesis, glutamate => ornithine (module M00028, complete in this genome):
(1) L-Glutamate => N-Acetyl-L-glutamate. Acetyl-CoA + L-Glutamate <=> CoA + N-Acetyl-L-glutamate (R00259, EC 2.3.1.1). Catalysed by amino-acid N-acetyltransferase: C7N77_16425.
(2) N-Acetyl-L-glutamate => N-Acetyl-L-glutamate 5-phosphate. ATP + N-Acetyl-L-glutamate <=> ADP + N-Acetyl-L-glutamate 5-phosphate (R02649, EC 2.7.2.8). Catalysed by acetylglutamate kinase: argB (C7N77_07165).
(3) N-Acetyl-L-glutamate 5-phosphate => N-Acetyl-L-glutamate 5-semialdehyde. N-Acetyl-L-glutamate 5-semialdehyde + Orthophosphate + NADP+ <=> N-Acetyl-L-glutamate 5-phosphate + NADPH + H+ (R03443, EC 1.2.1.38). Catalysed by N-acetyl-gamma-glutamyl-phosphate reductase: C7N77_07160.
(4) N-Acetyl-L-glutamate 5-semialdehyde => N-Acetylornithine. N-Acetylornithine + 2-Oxoglutarate <=> N-Acetyl-L-glutamate 5-semialdehyde + L-Glutamate (R02283, EC 2.6.1.11). Catalysed by acetylornithine/N-succinyldiaminopimelate aminotransferase: C7N77_19275.
(5) N-Acetylornithine => L-Ornithine. N-Acetylornithine + H2O <=> Acetate + L-Ornithine (R00669, EC 3.5.1.16). Catalysed by acetylornithine deacetylase: C7N77_07155.

Arginine biosynthesis, ornithine => arginine (module M00844, complete in this genome):
(1) Carbamoyl phosphate + L-Ornithine => L-Citrulline. Carbamoyl phosphate + L-Ornithine <=> Orthophosphate + L-Citrulline (R01398, EC 2.1.3.3). Catalysed by ornithine carbamoyltransferase: argF (C7N77_05305), C7N77_07170.
(2) L-Citrulline + L-Aspartate => N-(L-Arginino)succinate. ATP + L-Citrulline + L-Aspartate <=> AMP + Diphosphate + N-(L-Arginino)succinate (R01954, EC 6.3.4.5). Catalysed by argininosuccinate synthase: C7N77_07175.
(3) N-(L-Arginino)succinate => L-Arginine + Fumarate. N-(L-Arginino)succinate <=> Fumarate + L-Arginine (R01086, EC 4.3.2.1). Catalysed by argininosuccinate lyase: C7N77_07180.

Ornithine-ammonia cycle (module M00978, partly present):
(1) Ammonia => L-Glutamine. ATP + L-Glutamate + Ammonia <=> ADP + Orthophosphate + L-Glutamine (R00253, EC 6.3.1.2). Catalysed by glutamine synthetase: glnA (C7N77_03185), C7N77_05050.
(2) L-Glutamine => Carbamoyl phosphate. 2 ATP + L-Glutamine + HCO3- + H2O <=> 2 ADP + Orthophosphate + L-Glutamate + Carbamoyl phosphate (R00575, EC 6.3.5.5). Catalysed by carbamoyl-phosphate synthase large subunit: carB (C7N77_11910); carbamoyl-phosphate synthase small subunit: C7N77_11905.
(3) Carbamoyl phosphate => L-Citrulline. Reaction R01398 (argF, C7N77_07170), as in step 1 of module M00844.
(4) L-Citrulline => N-(L-Arginino)succinate. Reaction R01954 (C7N77_07175), as in step 2 of module M00844.
(5) N-(L-Arginino)succinate => L-Arginine. Reaction R01086 (C7N77_07180), as in step 3 of module M00844.
(6) L-Arginine => CO2 + Ammonia. Reaction R13308. No gene is listed for this step.

Further reactions:
  N-Acetyl-L-citrulline => L-Citrulline. N-Acetyl-L-citrulline + H2O <=> Acetate + L-Citrulline (R09107, EC 3.5.1.16). Catalysed by acetylornithine deacetylase: C7N77_07155.
  L-Glutamate <=> Ammonia. L-Glutamate + NAD+ + H2O <=> 2-Oxoglutarate + Ammonia + NADH + H+ (R00243, EC 1.4.1.2). Catalysed by glutamate dehydrogenase: C7N77_14075.
  Ammonia <=> Carbamoyl phosphate. ATP + Ammonia + HCO3- <=> ADP + Carbamoyl phosphate + H2O (R00150, EC 2.7.2.2). Catalysed by carbamate kinase: arcC (C7N77_05300).
  L-Glutamate <=> Ammonia. L-Glutamate + NADP+ + H2O <=> 2-Oxoglutarate + Ammonia + NADPH + H+ (R00248, EC 1.4.1.4). Catalysed by glutamate dehydrogenase (NADP+): C7N77_17720.
  L-Arginine <=> L-Citrulline. L-Arginine + H2O <=> L-Citrulline + Ammonia (R00552, EC 3.5.3.6). Catalysed by arginine deiminase: arcA (C7N77_05295).
  L-Glutamine => Ammonia. L-Glutamine + H2O <=> L-Glutamate + Ammonia (R00256, EC 3.5.1.2, 6.3.5.5). Catalysed by glutaminase: C7N77_20600; carbamoyl-phosphate synthase large subunit: carB; carbamoyl-phosphate synthase small subunit: C7N77_11905.
  2-Oxoglutarate => L-Glutamate. L-Alanine + 2-Oxoglutarate <=> Pyruvate + L-Glutamate (R00258, EC 2.6.1.2). Catalysed by alanine-synthesizing transaminase: C7N77_17020.
  2-Oxoglutarate => L-Glutamate. L-Aspartate + 2-Oxoglutarate <=> Oxaloacetate + L-Glutamate (R00355, EC 2.6.1.1). Catalysed by aspartate aminotransferase: C7N77_11520.

Modules complete in this genome:
  Ornithine biosynthesis, glutamate => ornithine (M00028)
  Arginine biosynthesis, ornithine => arginine (M00844)
